Organism: Limnochorda pilosa HC45, genome GCF_001544015.1 (Other_Bacillota); 12 of 18 orthologous groups of one pathway present.

- Pgi, Glucose-6-phosphate isomerase (COG0166; EC 5.3.1.9): LIP_RS13505 (WP_068139451.1, 380 aa)
  alpha-D-glucose 6-phosphate = beta-D-fructose 6-phosphate
- PfkA, 6-phosphofructokinase, ATP- or PPi-dependent (COG0205; EC 2.7.1.11;EC 2.7.1.90): LIP_RS02290 (WP_068133806.1, 386 aa), LIP_RS11790 (WP_068138582.1, 361 aa), LIP_RS17385 (WP_269433384.1, 121 aa)
  beta-D-fructose 6-phosphate + ATP = beta-D-fructose 1,6-bisphosphate + ADP + H(+); beta-D-fructose 6-phosphate + diphosphate = beta-D-fructose 1,6-bisphosphate + phosphate + H(+)
- RbsK, 6-phosphofructokinase, ribokinase family (COG0524; EC 2.7.1.11): LIP_RS01510 (WP_158509515.1, 312 aa), LIP_RS09035 (WP_082726073.1, 328 aa), LIP_RS09380 (WP_068137275.1, 326 aa), LIP_RS09605 (WP_068137413.1, 342 aa), LIP_RS09650 (WP_068137441.1, 319 aa), LIP_RS10845 (WP_144440445.1, 322 aa), LIP_RS14065 (WP_068139747.1, 359 aa)
  beta-D-fructose 6-phosphate + ATP = beta-D-fructose 1,6-bisphosphate + ADP + H(+)
- Pfk2, ADP-dependent 6-phosphofructokinase (COG4809; EC 2.7.1.146): LIP_RS04680 (WP_144440331.1, 496 aa), LIP_RS05775 (WP_068135515.1, 497 aa), LIP_RS15740 (WP_068140517.1, 470 aa)
  beta-D-fructose 6-phosphate + ADP = beta-D-fructose 1,6-bisphosphate + AMP + H(+)
- Fba, Fructose bisphosphate aldolase, class II (COG0191; EC 4.1.2.13): LIP_RS02285 (WP_068133804.1, 335 aa)
  beta-D-fructose 1,6-bisphosphate = D-glyceraldehyde 3-phosphate + dihydroxyacetone phosphate
- FbaB, Fructose bisphosphate aldolase, class IA (COG1830; EC 4.1.2.13): LIP_RS04685 (WP_068134993.1, 355 aa), LIP_RS10020 (WP_158509630.1, 254 aa)
  beta-D-fructose 1,6-bisphosphate = D-glyceraldehyde 3-phosphate + dihydroxyacetone phosphate
- TpiA, Triosephosphate isomerase (COG0149; EC 5.3.1.1): LIP_RS05965 (WP_068135610.1, 265 aa)
  D-glyceraldehyde 3-phosphate = dihydroxyacetone phosphate
- GapA, Glyceraldehyde-3-phosphate dehydrogenase (COG0057; EC 1.2.1.12): LIP_RS05955 (WP_068135605.1, 334 aa)
  D-glyceraldehyde 3-phosphate + phosphate + NAD(+) = (2R)-3-phospho-glyceroyl phosphate + NADH + H(+)
- Pgk, 3-phosphoglycerate kinase (COG0126; EC 2.7.2.3): LIP_RS05960 (WP_068135608.1, 402 aa)
  (2R)-3-phosphoglycerate + ATP = (2R)-3-phospho-glyceroyl phosphate + ADP
- ApgM, Phosphoglycerate mutase, BPG-independent, archaeal type (COG3635; EC 5.4.2.12): LIP_RS12690 (WP_068142016.1, 398 aa)
  (2R)-2-phosphoglycerate = (2R)-3-phosphoglycerate
- Eno, Enolase (COG0148; EC 4.2.1.11): LIP_RS05970 (WP_068135612.1, 426 aa)
  (2R)-2-phosphoglycerate = phosphoenolpyruvate + H2O
- PykF, Pyruvate kinase (COG0469; EC 2.7.1.40): LIP_RS06675 (WP_068135943.1, 488 aa)
  pyruvate + ATP = phosphoenolpyruvate + ADP + H(+)
Not found in this genome: Glk (COG0837), Hxk (COG5026), OxdD (COG2140), Fba1 (COG3588), GpmA (COG0588), GpmI (COG0696)

Pathway or system: Glycolysis.
